A KEGG organism pathway
Organism: Morus notabilis (Eukaryotes > Plants > Eudicots > Mulberry family)
Genes are placed on KEGG's reference pathway by orthology. The organism may not use every step.
Only part of this genome's gene assignments is listed here.

## Interactions and regulation (reference wiring, genes placed by orthology)
- 112092862 [SEC31] binds 21387492 [SAR1]/21387620 [SAR1]/21391125 [SAR1].
- 21405715 [PREB] activates 21387492 [SAR1]/21387620 [SAR1]/21391125 [SAR1].
- 21389351 [ERO1L] activates 21390269 [PDIA1] group (21390269 [PDIA1], 21391052 [PDIA1], 21396535 [PDIA1], 21408871 [PDIA1], 21385490 [PDIA6], 21393151 [PDIA6], 21394112 [PDIA6], 21395960 [PDIA6]).
- 21395174 [BCAP31] binds the complex of 21407672 [SSR1]/21392072 [SSR2] + 21395185 [SEC61A]/112093027 [SEC61B].

## Genes
- 112094499: dolichyl-diphosphooligosaccharide---protein glycosyltransferase subunit 4 [K00730]
- 21388932: mannosyl-oligosaccharide glucosidase GCS1 [K01228; EC 3.2.1.106]
- 21384751: mannosyl-oligosaccharide 1,2-alpha-mannosidase MNS1 isoform X1 [K01230; EC 3.2.1.113]
- 21407325: peptide-N(4)-(N-acetyl-beta- glucosaminyl)asparagine amidase [K01456; EC 3.5.1.52]
- 21391745: SKP1-like protein 1 [K03094]
- 21409285: SKP1-like protein 1A [K03094]
- 21390344: translation initiation factor 2 subunit 1 [K03237]
- 21384980: stromal 70 kDa heat shock-related protein, chloroplastic [K03283]
- 21385906: stromal 70 kDa heat shock-related protein, chloroplastic [K03283]
- 21408981: probable mediator of RNA polymerase II transcription subunit 37c [K03283]
- 21408990: probable mediator of RNA polymerase II transcription subunit 37c [K03283]
- 21392413: cullin-1 [K03347]
- 21410023: RING-box protein 1a [K03868; EC 2.3.2.32]
- 21390006: ubiquilin [K04523]
- 21400970: ubiquitin-conjugating enzyme E2 34 [K04554; EC 2.3.2.23]
- 21397852: probable glucan 1,3-alpha-glucosidase [K05546; EC 3.2.1.207]
- 21397853: LOW QUALITY PROTEIN: probable glucan 1,3-alpha-glucosidase [K05546; EC 3.2.1.207]
- 112092141: ubiquitin-conjugating enzyme E2 10-like [K06689; EC 2.3.2.23]
- 112093046: ubiquitin-conjugating enzyme E2 10-like [K06689; EC 2.3.2.23]
- 21386610: ubiquitin-conjugating enzyme E2-17 kDa [K06689; EC 2.3.2.23]
- 21394723: ubiquitin-conjugating enzyme E2 10 [K06689; EC 2.3.2.23]
- 21394725: ubiquitin-conjugating enzyme E2 10 [K06689; EC 2.3.2.23]
- 21395311: ubiquitin-conjugating enzyme E2 10 [K06689; EC 2.3.2.23]
- 21401769: ubiquitin-conjugating enzyme E2-17 kDa [K06689; EC 2.3.2.23]
- 21404466: ubiquitin-conjugating enzyme E2 11 [K06689; EC 2.3.2.23]
- 21406528: ubiquitin-conjugating enzyme E2-17 kDa [K06689; EC 2.3.2.23]
- 21407721: ubiquitin-conjugating enzyme E2 10 [K06689; EC 2.3.2.23]
- 21387071: dolichyl-diphosphooligosaccharide--protein glycosyltransferase subunit STT3B [K07151; EC 2.4.99.18]
- 21394182: dolichyl-diphosphooligosaccharide--protein glycosyltransferase subunit STT3A [K07151; EC 2.4.99.18]
- 21393179: membrane-bound transcription factor site-2 protease homolog [K07765; EC 3.4.24.85]
- 21387492: GTP-binding protein SAR1A [K07953; EC 3.6.5.-]
- 21387620: GTP-binding protein SAR1A [K07953; EC 3.6.5.-]
- 21391125: GTP-binding protein SAR1A isoform X1 [K07953; EC 3.6.5.-]
- 21388185: calnexin [K08054]
- 21388549: protein kinase C substrate 80K-H [K08288]
- 21386072: subtilisin-like protease SBT6.1 isoform X1 [K08653; EC 3.4.21.112]
- 112091241: serine/threonine-protein kinase/endoribonuclease IRE1b-like isoform X1 [K08852; EC 2.7.11.1, 3.1.26.-]
- 112094061: serine/threonine-protein kinase/endoribonuclease IRE1b-like [K08852; EC 2.7.11.1, 3.1.26.-]
- 21384915: serine/threonine-protein kinase/endoribonuclease IRE1b [K08852; EC 2.7.11.1, 3.1.26.-]
- 21390472: serine/threonine-protein kinase/endoribonuclease IRE1a [K08852; EC 2.7.11.1, 3.1.26.-]
- 21397993: serine/threonine-protein kinase/endoribonuclease IRE1b [K08852; EC 2.7.11.1, 3.1.26.-]
- 21397999: serine/threonine-protein kinase/endoribonuclease IRE1b [K08852; EC 2.7.11.1, 3.1.26.-]
- 21398000: probable serine/threonine-protein kinase ireA [K08852; EC 2.7.11.1, 3.1.26.-]
- 21398006: serine/threonine-protein kinase/endoribonuclease IRE1a [K08852; EC 2.7.11.1, 3.1.26.-]
- 21398008: serine/threonine-protein kinase/endoribonuclease IRE1b [K08852; EC 2.7.11.1, 3.1.26.-]
- 21398009: serine/threonine-protein kinase/endoribonuclease IRE1b [K08852; EC 2.7.11.1, 3.1.26.-]
- 21398011: serine/threonine-protein kinase/endoribonuclease IRE1a [K08852; EC 2.7.11.1, 3.1.26.-]
- 21400829: serine/threonine-protein kinase/endoribonuclease IRE1a [K08852; EC 2.7.11.1, 3.1.26.-]
- 21406453: serine/threonine-protein kinase/endoribonuclease IRE1a [K08852; EC 2.7.11.1, 3.1.26.-]
- 21406454: serine/threonine-protein kinase/endoribonuclease IRE1a [K08852; EC 2.7.11.1, 3.1.26.-]
- 21406457: serine/threonine-protein kinase/endoribonuclease IRE1b [K08852; EC 2.7.11.1, 3.1.26.-]
- 21406458: serine/threonine-protein kinase/endoribonuclease IRE1a [K08852; EC 2.7.11.1, 3.1.26.-]
- 21406460: serine/threonine-protein kinase/endoribonuclease IRE1b [K08852; EC 2.7.11.1, 3.1.26.-]
- 21406463: serine/threonine-protein kinase/endoribonuclease IRE1b [K08852; EC 2.7.11.1, 3.1.26.-]
- 21406465: serine/threonine-protein kinase/endoribonuclease IRE1a isoform X4 [K08852; EC 2.7.11.1, 3.1.26.-]
- 21406467: serine/threonine-protein kinase/endoribonuclease IRE1b [K08852; EC 2.7.11.1, 3.1.26.-]
- 21406468: serine/threonine-protein kinase/endoribonuclease IRE1b isoform X1 [K08852; EC 2.7.11.1, 3.1.26.-]
- 112093027: LOW QUALITY PROTEIN: protein transport protein Sec61 subunit beta [K09481]
- 21400690: hypoxia up-regulated 1 [K09486]
- 21384001: luminal-binding protein 3 [K09490; EC 5.6.1.10]
- 21386439: LOW QUALITY PROTEIN: luminal-binding protein 5 [K09490; EC 5.6.1.10]
- 21391210: luminal-binding protein 5 [K09490; EC 5.6.1.10]
- 21395794: dnaJ protein homolog [K09503]
- 21385493: DnaJ homolog subfamily B member 11 [K09517]
- 21407148: DnaJ homolog subfamily C member 3 [K09523]
- 21397369: translocation protein SEC63 [K09540]
- 112092378: E3 ubiquitin-protein ligase CHIP [K09561; EC 2.3.2.27]
- 21390269: protein disulfide-isomerase 5-2 [K09580; EC 5.3.4.1]
- 21391052: protein disulfide isomerase-like 1-4 [K09580; EC 5.3.4.1]
- 21396535: protein disulfide-isomerase [K09580; EC 5.3.4.1]
- 21408871: protein disulfide isomerase-like 1-6 isoform X2 [K09580; EC 5.3.4.1]
- 21385490: probable protein disulfide-isomerase A6 [K09584; EC 5.3.4.1]
- 21393151: protein disulfide isomerase-like 2-3 [K09584; EC 5.3.4.1]
- 21394112: LOW QUALITY PROTEIN: probable protein disulfide-isomerase A6 [K09584; EC 5.3.4.1]
- 21395960: probable protein disulfide-isomerase A6 isoform X1 [K09584; EC 5.3.4.1]
- 21384163: alpha-mannosidase I MNS4 [K10084]
- 21389842: alpha-mannosidase I MNS5 [K10084]
- 21412488: ER degradation enhancer, mannosidase alpha-like 2 [K10085]
- 21388913: protein OS-9 [K10088]
- 21407903: ubiquitin-conjugating enzyme E2 7 [K10575; EC 2.3.2.23]
- 21408994: ubiquitin-conjugating enzyme E2 7 isoform X1 [K10575; EC 2.3.2.23]
- 21387710: ubiquitin-conjugating enzyme E2 32 [K10578; EC 2.3.2.23]
- 21403840: probable ubiquitin conjugation factor E4 [K10597; EC 2.3.2.27]
- 21403844: probable ubiquitin conjugation factor E4 [K10597; EC 2.3.2.27]
- 21386926: E3 ubiquitin protein ligase RIN2 [K10636; EC 2.3.2.36]
- 21410113: probable E3 ubiquitin ligase SUD1 isoform X1 [K10661; EC 2.3.2.27]
- 21386472: E3 ubiquitin-protein ligase RMA3 [K10666; EC 2.3.2.27]
- 21392517: E3 ubiquitin-protein ligase RNF185 [K10666; EC 2.3.2.27]
- 21393130: E3 ubiquitin-protein ligase RMA1H1 [K10666; EC 2.3.2.27]
- 21397661: E3 ubiquitin-protein ligase RMA1H1 [K10666; EC 2.3.2.27]
- 21404084: E3 ubiquitin-protein ligase RNF185 [K10666; EC 2.3.2.27]
- 21410629: uncharacterized protein LOC21410629 [K10666; EC 2.3.2.27]
- 21387912: ubiquitin receptor RAD23b [K10839]
- 21392003: ubiquitin receptor RAD23d [K10839]
- 21392005: ubiquitin receptor RAD23d [K10839]
- 21389351: ERO1-like protein alpha [K10950; EC 1.8.4.-]
- 21395185: preprotein translocase subunit SCY1, chloroplastic [K10956]
- 21399764: UDP-glucose:glycoprotein glucosyltransferase [K11718; EC 2.4.1.-]
- 112092604: ataxin-3 [K11863; EC 3.4.22.-]
- 21398405: translocation protein SEC62 [K12275]
- 21389106: dolichyl-diphosphooligosaccharide---protein glycosyltransferase subunit 2 (ribophorin II) [K12667]
- 21387147: dolichyl-diphosphooligosaccharide---protein glycosyltransferase subunit DAD1/OST2 [K12668]
- 21407672: translocon-associated protein subunit alpha [K13249]
- 21392072: translocon-associated protein subunit beta [K13250]
- 21400828: ubiquitin thioesterase OTU1 [K13719; EC 3.1.2.-]
- 21390399: derlin-1 [K13989]
- 112094837: 18.5 kDa class I heat shock protein [K13993]
- 21387303: 17.9 kDa class II heat shock protein [K13993]
- 21389313: 17.4 kDa class I heat shock protein [K13993]
- 21389481: 18.5 kDa class I heat shock protein [K13993]
- 21399521: 16.9 kDa class I heat shock protein 1 [K13993]
- 21402165: 16.9 kDa class I heat shock protein 3 [K13993]
- 21407877: LOW QUALITY PROTEIN: 22.0 kDa class IV heat shock protein [K13993]
- 21410224: small heat shock protein, chloroplastic [K13993]
- 21405715: SEC12-like protein 2 isoform X1 [K14003]
- 112092862: protein transport protein SEC31 [K14005]
- 21395174: B-cell receptor-associated protein 31 [K14009]
- 21387503: UBX domain-containing protein 6 [K14011]
- 21387579: plant UBX domain-containing protein 4 [K14012]
- 21403336: nuclear protein localization protein 4 [K14015]
- 21409588: phospholipase A-2-activating protein [K14018]
- 21407881: SEL1 protein [K14026]
- 21396093: probable dolichyl-diphosphooligosaccharide--protein glycosyltransferase subunit 3B [K19478]
- 21404524: mannosyl-oligosaccharide 1,2-alpha-mannosidase MNS3 [K23741; EC 3.2.1.209]
- 21385978: oligosaccharyltransferase complex subunit OSTC [K26501]
- 21409901: transmembrane protein 258 [K26502]
- 21396569: dolichyl-diphosphooligosaccharide--protein glycosyltransferase subunit KCP2 [K28202]

Name of this pathway: Protein processing in endoplasmic reticulum - Morus notabilis
KEGG pathway mnt04141
Class: Genetic Information Processing > Folding, sorting and degradation
